Fatty acid biosynthesis in Natronosporangium hydrolyticum

Class: Lipid metabolism. Proteins placed by automatic annotation (unreviewed entries).

Member: beta-ketoacyl-[acyl-carrier-protein] synthase III (EC 2.3.1.180). Genes: fabH (JQS43_17055, A0A895YHI8)
  malonyl-[ACP] + acetyl-CoA + H(+) = 3-oxobutanoyl-[ACP] + CO2 + CoA [RHEA:12080]
Member: beta-ketoacyl-[acyl-carrier-protein] synthase I (EC 2.3.1.41); beta-ketoacyl-[acyl-carrier-protein] synthase II (EC 2.3.1.179). Genes: JQS43_17065 (A0A895Y6E7)
  a fatty acyl-[ACP] + malonyl-[ACP] + H(+) = a 3-oxoacyl-[ACP] + holo-[ACP] + CO2 [RHEA:22836]
  (9Z)-hexadecenoyl-[ACP] + malonyl-[ACP] + H(+) = 3-oxo-(11Z)-octadecenoyl-[ACP] + holo-[ACP] + CO2 [RHEA:55040]
Other members. Genes: acpP (JQS43_17060, A0A895YFK9), accB (JQS43_08665, A0A895YJX8)
